Organism: Mucilaginibacter celer. Proteins placed by automatic annotation (unreviewed entries).

Sub-pathway: 2-amino-4-hydroxy-6-hydroxymethyl-7,8-dihydropteridine diphosphate from 7,8-dihydroneopterin triphosphate
Step 3 of 4: dihydroneopterin aldolase (EC 4.1.2.25). Genes: folB (HYN43_012005, A0A494VL79)
  7,8-dihydroneopterin = 6-hydroxymethyl-7,8-dihydropterin + glycolaldehyde [RHEA:10540]

Sub-pathway: 5,6,7,8-tetrahydrofolate from 7,8-dihydrofolate
Step 1 of 1: dihydrofolate reductase (EC 1.5.1.3). Genes: HYN43_005010 (A0A494VTM2)
  (6S)-5,6,7,8-tetrahydrofolate + NADP(+) = 7,8-dihydrofolate + NADPH + H(+) [RHEA:15009]

Not placed at a step:
Other members. Genes: folK (HYN43_005140, A0A494W733)

Pathway: tetrahydrofolate biosynthesis (cofactor biosynthesis) in Mucilaginibacter celer.
